Tetrahydrofolylpolyglutamate biosynthesis in Trichoderma citrinoviride

Class: Cofactor biosynthesis. Proteins placed by automatic annotation (unreviewed entries).

Member: tetrahydrofolate synthase (EC 6.3.2.17). Genes: BBK36DRAFT_1134881 (A0A2T4BG49)
  (6S)-5,6,7,8-tetrahydrofolyl-(gamma-L-Glu)(n) + L-glutamate + ATP = (6S)-5,6,7,8-tetrahydrofolyl-(gamma-L-Glu)(n+1) + ADP + phosphate + H(+) [RHEA:10580]
Other members. Genes: BBK36DRAFT_1096366 (A0A2T4BG00), BBK36DRAFT_1156760 (A0A2T4BGV5)
